Organism: Acer truncatum
Source: MapMan bin assignment (PLAZA 5.0)

Genes assigned to this bin (1):
- Atru.chr3.4083

MapMan bin: Photosynthesis > photophosphorylation > photosystem II > assembly > psbA-translation activator (HCF173)
Identifier: 1.1.1.3.19
Parent bin: Photosynthesis > photophosphorylation > photosystem II > assembly
